Pyruvate fermentation to lactate in Macrococcoides canis

Class: Fermentation. Proteins placed by automatic annotation (unreviewed entries).

Sub-pathway: (S)-lactate from pyruvate
Step 1 of 1: L-lactate dehydrogenase (EC 1.1.1.27). Genes: ldhA (MCCS_02830, A0A1W7A8K3)
  (S)-lactate + NAD(+) = pyruvate + NADH + H(+) [RHEA:23444]
